Organism: Azomonas macrocytogenes. Proteins placed by automatic annotation (unreviewed entries).

Sub-pathway: ppGpp from GDP
Step 1 of 1: guanosine-3',5'-bis(diphosphate) 3'-diphosphatase (EC 3.1.7.2). Genes: FHR87_001886 (A0A839T435)
  guanosine 3',5'-bis(diphosphate) + H2O = GDP + diphosphate + H(+) [RHEA:14253]

Pathway: ppGpp biosynthesis (purine metabolism) in Azomonas macrocytogenes.
